Organism: Amycolatopsis coloradensis. Proteins placed by automatic annotation (unreviewed entries).

Member. Genes: BS329_16870 (A0A1R0KTU6)
  a CDP-1,2-diacyl-sn-glycerol + 1D-myo-inositol 3-phosphate = a 1,2-diacyl-sn-glycero-3-phospho-(1D-myo-inositol-3-phosphate) + CMP + H(+) [RHEA:60504]
  1,2-di-(9Z-octadecenoyl)-sn-glycero-3-cytidine-5'-diphosphate + 1D-myo-inositol 3-phosphate = 1,2-di-(9Z-octadecenoyl)-sn-glycero-3-phospho-(1D-myo-inositol-3-phosphate) + CMP + H(+) [RHEA:61216]

Pathway: phosphatidylinositol phosphate biosynthesis (phospholipid metabolism) in Amycolatopsis coloradensis.
